L-valine biosynthesis in Brevibacillus panacihumi W25

Class: Amino-acid biosynthesis. Proteins placed by automatic annotation (unreviewed entries).

Sub-pathway: L-valine from pyruvate
Step 1 of 4: acetolactate synthase (EC 2.2.1.6). Genes: T458_08305 (V6MA81), T458_08310 (V6MIB7)
  2 pyruvate + H(+) = (2S)-2-acetolactate + CO2 [RHEA:25249]
Step 2 of 4: ketol-acid reductoisomerase (NADP(+)) (EC 1.1.1.86); ketol-acid reductoisomerase [NAD(P)(+)] (EC 1.1.1.383). Genes: ilvC (T458_08300, V6M9B5)
  (2R)-2,3-dihydroxy-3-methylbutanoate + NADP(+) = (2S)-2-acetolactate + NADPH + H(+) [RHEA:22068]
  (2R,3R)-2,3-dihydroxy-3-methylpentanoate + NADP(+) = (S)-2-ethyl-2-hydroxy-3-oxobutanoate + NADPH + H(+) [RHEA:13493]
Step 3 of 4: dihydroxy-acid dehydratase (EC 4.2.1.9). Genes: ilvD (T458_20185, V6M4E3)
  (2R)-2,3-dihydroxy-3-methylbutanoate = 3-methyl-2-oxobutanoate + H2O [RHEA:24809]
  (2R,3R)-2,3-dihydroxy-3-methylpentanoate = (S)-3-methyl-2-oxopentanoate + H2O [RHEA:27694]
Step 4 of 4: branched-chain-amino-acid transaminase (EC 2.6.1.42). Genes: T458_08490 (V6MIE9)
  L-leucine + 2-oxoglutarate = 4-methyl-2-oxopentanoate + L-glutamate [RHEA:18321]
  L-isoleucine + 2-oxoglutarate = (S)-3-methyl-2-oxopentanoate + L-glutamate [RHEA:24801]
  L-valine + 2-oxoglutarate = 3-methyl-2-oxobutanoate + L-glutamate [RHEA:24813]
